Organism: Sus scrofa

Ligands in cell-cell communication lists:
CRP (C-reactive protein): listed by ConnectomeDB2025; inferred from the human pair; PMID 33790888

Receptor: FCGR3A
Protein name: Low affinity immunoglobulin gamma Fc region receptor III-A